MapMan bin: Lipid metabolism > lipid trafficking > endoplasmic reticulum-plastid lipid transfer > TGD lipid importer complex
Species: Cenchrus purpureus
Database: MapMan bin assignment (PLAZA 5.0)
Identifier: 5.8.2.2
Parent bin: Lipid metabolism > lipid trafficking > endoplasmic reticulum-plastid lipid transfer
Child terms with annotated genes: Lipid metabolism > lipid trafficking > endoplasmic reticulum-plastid lipid transfer > TGD lipid importer complex > permease component TGD1 (4); Lipid metabolism > lipid trafficking > endoplasmic reticulum-plastid lipid transfer > TGD lipid importer complex > substrate binding component TGD2 (2); Lipid metabolism > lipid trafficking > endoplasmic reticulum-plastid lipid transfer > TGD lipid importer complex > ATPase component TGD3 (2)

Lipid metabolism > lipid trafficking > endoplasmic reticulum-plastid lipid transfer > TGD lipid importer complex > permease component TGD1 (4):
- GWHGAORA062581
- GWHGAORA021926
- GWHGAORA023170
- GWHGAORA062547

Lipid metabolism > lipid trafficking > endoplasmic reticulum-plastid lipid transfer > TGD lipid importer complex > substrate binding component TGD2 (2):
- GWHGAORA030022
- GWHGAORA046406

Lipid metabolism > lipid trafficking > endoplasmic reticulum-plastid lipid transfer > TGD lipid importer complex > ATPase component TGD3 (2):
GWHGAORA008793 GWHGAORA047504
